Organism: Lonicera japonica
Source: MapMan bin assignment (PLAZA 5.0)

Stomatal closure signalling (3):
Lj8A420G13, Lj8C416G1, Lj9A434T79

MapMan bin: External stimuli response > drought
Identifier: 26.5
Parent bin: External stimuli response
Child terms with annotated genes: External stimuli response > drought > stomatal closure signalling (3)
